# Glycerophospholipid metabolism - Cruoricaptor ignavus
KEGG pathway civ00564
Organism: Cruoricaptor ignavus (Prokaryotes > Bacteria > Bacteroidota > Cruoricaptor)
Projected from a reference pathway through KEGG orthologs, so not all of it need apply to this organism.
Only part of this genome's gene assignments is listed here.
Class: Metabolism > Lipid metabolism

[Phosphatidylethanolamine (PE) biosynthesis, PA => PS => PE (module M00093, complete in this genome)]
Step 1: Phosphatidate => CDP-diacylglycerol. CTP + Phosphatidate <=> Diphosphate + CDP-diacylglycerol (R01799, EC 2.7.7.41). Catalysed by phosphatidate cytidylyltransferase: IMZ16_06060.
Step 2: CDP-diacylglycerol => Phosphatidylserine. CDP-diacylglycerol + L-Serine <=> CMP + Phosphatidylserine (R01800, EC 2.7.8.8). Catalysed by CDP-diacylglycerol---serine O-phosphatidyltransferase: IMZ16_08850.
Step 3: Phosphatidylserine => Phosphatidylethanolamine. Phosphatidylserine <=> Phosphatidylethanolamine + CO2 (R02055, EC 4.1.1.65). Catalysed by phosphatidylserine decarboxylase: IMZ16_06065.

[Further reactions]
sn-Glycero-3-phosphocholine => sn-Glycerol 3-phosphate + Choline. sn-Glycero-3-phosphocholine + H2O <=> Choline + sn-Glycerol 3-phosphate (R01030, EC 3.1.4.46). Catalysed by glycerophosphoryl diester phosphodiesterase: IMZ16_02645, IMZ16_02650, IMZ16_03270.
sn-Glycerol 3-phosphate <=> Glycerone phosphate. sn-Glycerol 3-phosphate + NAD+ <=> Glycerone phosphate + NADH + H+ (R00842, EC 1.1.1.94). Catalysed by glycerol-3-phosphate dehydrogenase (NAD(P)+): IMZ16_08330.
1-Acyl-sn-glycerol 3-phosphate => Phosphatidate. Phosphatidate + CoA <=> 1-Acyl-sn-glycerol 3-phosphate + Acyl-CoA (R02241, EC 2.3.1.51). Catalysed by 1-acyl-sn-glycerol-3-phosphate acyltransferase: IMZ16_08255.
sn-Glycerol 3-phosphate <=> Glycerone phosphate. sn-Glycerol 3-phosphate + NADP+ <=> Glycerone phosphate + NADPH + H+ (R00844, EC 1.1.1.94). Catalysed by glycerol-3-phosphate dehydrogenase (NAD(P)+): IMZ16_08330.
sn-Glycero-3-phosphoethanolamine => Ethanolamine + sn-Glycerol 3-phosphate. sn-Glycero-3-phosphoethanolamine + H2O <=> Ethanolamine + sn-Glycerol 3-phosphate (R01470, EC 3.1.4.46). Catalysed by glycerophosphoryl diester phosphodiesterase: IMZ16_02645, IMZ16_02650, IMZ16_03270.

[Modules complete in this genome]
Phosphatidylethanolamine (PE) biosynthesis, PA => PS => PE (M00093)
